Pvulpinum (Penicillium-GEMs): sterol:steryl ester interconversion (yeast)
Organism: Penicillium vulpinum
4 reactions and 2 genes.
The model file names no subsystems; reactions are grouped by the subsystem or pathway that their identifiers have in BiGG, VMH, KEGG or MetaCyc, so a group may be only a fragment of its pathway.

1. lanosterol O-acyltransferase
   lanosterol + oleoyl-CoA -> lanosteryl oleate + CoA  (CCO-CYTOSOL)
   Genes: PENSP8T00000007470

2. lanosterol esterase
   lanosteryl oleate + H2O -> oleate + H+ + lanosterol  (CCO-CYTOSOL)
   Genes: PENSP8T00000006711

3. ergosterol esterase
   ergosteryl oleate + H2O -> ergosterol + oleate + H+  (CCO-CYTOSOL)
   Genes: PENSP8T00000006711

4. ergosterol O-acyltransferase
   ergosterol + oleoyl-CoA -> ergosteryl oleate + CoA  (CCO-CYTOSOL)
   Genes: PENSP8T00000007470

Genes: PENSP8T00000007470, PENSP8T00000006711